Coenzyme metabolism > iron-sulfur cluster assembly machinery > plastidial SUF system
Actinidia chinensis, MapMan bin assignment (PLAZA 5.0)

Identifier: 7.11.1
Parent bin: Coenzyme metabolism > iron-sulfur cluster assembly machinery
Child terms with annotated genes: Coenzyme metabolism > iron-sulfur cluster assembly machinery > plastidial SUF system > assembly phase (9); Coenzyme metabolism > iron-sulfur cluster assembly machinery > plastidial SUF system > transfer phase (12)

Coenzyme metabolism > iron-sulfur cluster assembly machinery > plastidial SUF system > assembly phase (9):
Actinidia15105, Actinidia01012, Actinidia24636, Actinidia11849, Actinidia13633, Actinidia29559, Actinidia30372, Actinidia10573, Actinidia08964

Coenzyme metabolism > iron-sulfur cluster assembly machinery > plastidial SUF system > transfer phase (12):
- Actinidia17615
- Actinidia02507
- Actinidia24631
- Actinidia30531
- Actinidia06471
- Actinidia26164
- Actinidia08786
- Actinidia07419
- Actinidia12213
- Actinidia25865
- Actinidia26282
- Actinidia39033
